Chorismate biosynthesis in Brucella melitensis bv. 1 str. 16M

Class: Metabolic intermediate biosynthesis. Proteins placed by automatic annotation (unreviewed entries).

Sub-pathway: chorismate from D-erythrose 4-phosphate and phosphoenolpyruvate
Step 4 of 7: shikimate dehydrogenase (NADP(+)) (EC 1.1.1.25). Genes: BMEII0871 (Q8YBM8), BMEII0059 (Q8YDW5)
  shikimate + NADP(+) = 3-dehydroshikimate + NADPH + H(+) [RHEA:17737]
Step 5 of 7: shikimate kinase (EC 2.7.1.71). Genes: aroK (BMEI0042, Q8YJP0)
  shikimate + ATP = 3-phosphoshikimate + ADP + H(+) [RHEA:13121]
